# Solute transport > channels > calcium-permeable channel (OSCA)

Organism: Oryza brachyantha
Source: MapMan bin assignment (PLAZA 5.0)

Genes assigned to this bin (12):
LOC102700040, LOC102701301, LOC102701726, LOC102701959, LOC102707785, LOC102709544, LOC102710544, LOC102711573, LOC102715828, LOC102716968, OB12G18230, OB12G24020

Identifier: 24.3.7
Parent bin: Solute transport > channels
